IMP biosynthesis via de novo pathway in Pseudomonas savastanoi pv. phaseolicola 1448A

Class: Purine metabolism. Proteins placed by automatic annotation (unreviewed entries).

Sub-pathway: 5-amino-1-(5-phospho-D-ribosyl)imidazole-4-carboxylate from 5-amino-1-(5-phospho-D-ribosyl)imidazole (N5-CAIR route)
Step 1 of 2: 5-(carboxyamino)imidazole ribonucleotide synthase (EC 6.3.4.18). Genes: purK (PSPPH_5129, Q48BN9)
  5-amino-1-(5-phospho-beta-D-ribosyl)imidazole + hydrogencarbonate + ATP = 5-carboxyamino-1-(5-phospho-D-ribosyl)imidazole + ADP + phosphate + 2 H(+) [RHEA:19317]
Step 2 of 2: 5-(carboxyamino)imidazole ribonucleotide mutase (EC 5.4.99.18). Genes: purE (PSPPH_5130, Q48BN8)
  5-carboxyamino-1-(5-phospho-D-ribosyl)imidazole + H(+) = 5-amino-1-(5-phospho-D-ribosyl)imidazole-4-carboxylate [RHEA:13193]

Sub-pathway: 5-amino-1-(5-phospho-D-ribosyl)imidazole-4-carboxamide from 5-amino-1-(5-phospho-D-ribosyl)imidazole-4-carboxylate
Step 2 of 2: adenylosuccinate lyase (EC 4.3.2.2). Genes: purB (PSPPH_3104, Q48H59)
  N(6)-(1,2-dicarboxyethyl)-AMP = fumarate + AMP [RHEA:16853]
  (2S)-2-[5-amino-1-(5-phospho-beta-D-ribosyl)imidazole-4-carboxamido]succinate = 5-amino-1-(5-phospho-beta-D-ribosyl)imidazole-4-carboxamide + fumarate [RHEA:23920]

Sub-pathway: IMP from 5-formamido-1-(5-phospho-D-ribosyl)imidazole-4-carboxamide
Step 1 of 1: IMP cyclohydrolase (EC 3.5.4.10); phosphoribosylaminoimidazolecarboxamide formyltransferase (EC 2.1.2.3). Genes: purH (PSPPH_4449, Q48DH6)
  IMP + H2O = 5-formamido-1-(5-phospho-D-ribosyl)imidazole-4-carboxamide [RHEA:18445]
  (6R)-10-formyltetrahydrofolate + 5-amino-1-(5-phospho-beta-D-ribosyl)imidazole-4-carboxamide = 5-formamido-1-(5-phospho-D-ribosyl)imidazole-4-carboxamide + (6S)-5,6,7,8-tetrahydrofolate [RHEA:22192]

Sub-pathway: N(1)-(5-phospho-D-ribosyl)glycinamide from 5-phospho-alpha-D-ribose 1-diphosphate
Step 1 of 2: amidophosphoribosyltransferase (EC 2.4.2.14). Genes: purF (PSPPH_1662, Q48L20)
  5-phospho-beta-D-ribosylamine + L-glutamate + diphosphate = 5-phospho-alpha-D-ribose 1-diphosphate + L-glutamine + H2O [RHEA:14905]
Step 2 of 2: phosphoribosylamine--glycine ligase (EC 6.3.4.13). Genes: purD (PSPPH_4450, Q48DH5)
  5-phospho-beta-D-ribosylamine + glycine + ATP = N(1)-(5-phospho-beta-D-ribosyl)glycinamide + ADP + phosphate + H(+) [RHEA:17453]

Sub-pathway: N(2)-formyl-N(1)-(5-phospho-D-ribosyl)glycinamide from N(1)-(5-phospho-D-ribosyl)glycinamide (10-formyl THF route)
Step 1 of 1: phosphoribosylglycinamide formyltransferase 1 (EC 2.1.2.2). Genes: purN (PSPPH_3711, Q48FI3)
  N(1)-(5-phospho-beta-D-ribosyl)glycinamide + (6R)-10-formyltetrahydrofolate = N(2)-formyl-N(1)-(5-phospho-beta-D-ribosyl)glycinamide + (6S)-5,6,7,8-tetrahydrofolate + H(+) [RHEA:15053]

Sub-pathway: formate from 10-formyl-5,6,7,8-tetrahydrofolate
Step 1 of 1: formyltetrahydrofolate deformylase (EC 3.5.1.10). Genes: purU3 (PSPPH_4755, Q48CN8), purU2 (PSPPH_4024, Q48EN3), purU1 (PSPPH_2960, Q48HJ2)
  (6R)-10-formyltetrahydrofolate + H2O = (6S)-5,6,7,8-tetrahydrofolate + formate + H(+) [RHEA:19833]
